Organism: Methanobacterium paludis. Proteins placed by automatic annotation (unreviewed entries).

Sub-pathway: 5,10-methenyl-5,6,7,8-tetrahydromethanopterin from CO(2)
Step 1 of 3: formylmethanofuran dehydrogenase (EC 1.2.7.12). Genes: MSWAN_0128 (F6D829)
  N-formylmethanofuran + 2 oxidized [2Fe-2S]-[ferredoxin] + H2O = methanofuran + 2 reduced [2Fe-2S]-[ferredoxin] + CO2 + H(+) [RHEA:19841]
Step 2 of 3: formylmethanofuran--tetrahydromethanopterin N-formyltransferase (EC 2.3.1.101). Genes: ftr (MSWAN_2195, F6D426)
  N-formylmethanofuran + 5,6,7,8-tetrahydromethanopterin + H(+) = N(5)-formyl-5,6,7,8-tetrahydromethanopterin + methanofuran [RHEA:18061]
Step 3 of 3: methenyltetrahydromethanopterin cyclohydrolase (EC 3.5.4.27). Genes: mch (MSWAN_0451, F6D469)
  5,10-methenyl-5,6,7,8-tetrahydromethanopterin + H2O = N(5)-formyl-5,6,7,8-tetrahydromethanopterin + H(+) [RHEA:19053]

Sub-pathway: 5,10-methylene-5,6,7,8-tetrahydromethanopterin from 5,10-methenyl-5,6,7,8-tetrahydromethanopterin (coenzyme F420 route)
Step 1 of 1: methylenetetrahydromethanopterin dehydrogenase (EC 1.5.98.1). Genes: mtd (MSWAN_0008, F6D7B4)
  5,10-methylenetetrahydromethanopterin + oxidized coenzyme F420-(gamma-L-Glu)(n) + 2 H(+) = 5,10-methenyl-5,6,7,8-tetrahydromethanopterin + reduced coenzyme F420-(gamma-L-Glu)(n) [RHEA:16721]

Sub-pathway: methyl-coenzyme M from 5,10-methylene-5,6,7,8-tetrahydromethanopterin
Step 1 of 2: 5,10-methylenetetrahydromethanopterin reductase (EC 1.5.98.2). Genes: mer (MSWAN_1889, F6D5U5)
  5-methyl-5,6,7,8-tetrahydromethanopterin + oxidized coenzyme F420-(gamma-L-Glu)(n) + H(+) = 5,10-methylenetetrahydromethanopterin + reduced coenzyme F420-(gamma-L-Glu)(n) [RHEA:21144]
Step 2 of 2: tetrahydromethanopterin S-methyltransferase (EC 7.2.1.4). Genes: mtrH (MSWAN_2048, F6D2C5), mtrG (MSWAN_2049, F6D2C6), mtrF (MSWAN_2050, F6D2C7), mtrA (MSWAN_2051, F6D2C8), mtrB (MSWAN_2052, F6D2C9), mtrC (MSWAN_2053, F6D2D0), mtrD (MSWAN_2054, F6D2D1), mtrE (MSWAN_2055, F6D2D2)
  5-methyl-5,6,7,8-tetrahydromethanopterin + coenzyme M + 2 Na(+)(in) = 5,6,7,8-tetrahydromethanopterin + methyl-coenzyme M + 2 Na(+)(out) [RHEA:53492]

Pathway: methanogenesis from CO(2) (one-carbon metabolism) in Methanobacterium paludis.
